Pathway: Pinene, camphor and geraniol degradation - Nocardia farcinica IFM 10152
KEGG pathway nfa00907
Organism: Nocardia farcinica IFM 10152 (Prokaryotes > Bacteria > Actinomycetota > Nocardia)
The steps and any description are KEGG's general ones. This genome's genes are matched to them by orthology.
Class: Metabolism > Metabolism of terpenoids and polyketides

Reactions
3-Hydroxy-3-(4-methylpent-3-en-1-yl)glutaryl-CoA => 7-Methyl-3-oxo-6-octenoyl-CoA. 3-Hydroxy-3-(4-methylpent-3-en-1-yl)glutaryl-CoA <=> 7-Methyl-3-oxo-6-octenoyl-CoA + Acetate (R08090, EC 4.1.3.4). Catalysed by hydroxymethylglutaryl-CoA lyase: NFA_46700.
7-Methyl-3-oxo-6-octenoyl-CoA => 5-Methylhex-4-enoyl-CoA. 7-Methyl-3-oxo-6-octenoyl-CoA + CoA <=> 5-Methylhex-4-enoyl-CoA + Acetyl-CoA (R08091, EC 2.3.1.16). Catalysed by acetyl-CoA acyltransferase: NFA_20950, fadA8 (NFA_43320), fadA9 (NFA_46060), fadA2 (NFA_4890), fadA3 (NFA_5170), fadA12 (NFA_55420).
(2E)-5-Methylhexa-2,4-dienoyl-CoA => 3-Hydroxy-5-methylhex-4-enoyl-CoA. (2E)-5-Methylhexa-2,4-dienoyl-CoA + H2O <=> 3-Hydroxy-5-methylhex-4-enoyl-CoA (R08093, EC 4.2.1.17). Catalysed by enoyl-CoA hydratase: echA8 (NFA_10410), echA17 (NFA_33800), echA18 (NFA_42890); 3-hydroxyacyl-CoA dehydrogenase / enoyl-CoA hydratase / 3-hydroxybutyryl-CoA epimerase: fadB (NFA_2860).
3-Hydroxy-5-methylhex-4-enoyl-CoA => 5-Methyl-3-oxo-4-hexenoyl-CoA. 3-Hydroxy-5-methylhex-4-enoyl-CoA + NAD+ <=> 5-Methyl-3-oxo-4-hexenoyl-CoA + NADH + H+ (R08094, EC 1.1.1.35). Catalysed by 3-hydroxyacyl-CoA dehydrogenase / enoyl-CoA hydratase / 3-hydroxybutyryl-CoA epimerase: fadB.
5-Methyl-3-oxo-4-hexenoyl-CoA => 3-Methylcrotonyl-CoA. 5-Methyl-3-oxo-4-hexenoyl-CoA + CoA <=> 3-Methylcrotonyl-CoA + Acetyl-CoA (R08095, EC 2.3.1.16). Catalysed by acetyl-CoA acyltransferase: NFA_20950, fadA8, fadA9, fadA2, fadA3, fadA12.
cis-2-Methyl-5-isopropylhexa-2,5-dienoyl-CoA => 3-Hydroxy-2,6-dimethyl-5-methylene-heptanoyl-CoA. cis-2-Methyl-5-isopropylhexa-2,5-dienoyl-CoA + H2O <=> 3-Hydroxy-2,6-dimethyl-5-methylene-heptanoyl-CoA (R06411, EC 4.2.1.17). Catalysed by enoyl-CoA hydratase: echA8, echA17, echA18; 3-hydroxyacyl-CoA dehydrogenase / enoyl-CoA hydratase / 3-hydroxybutyryl-CoA epimerase: fadB.
trans-2-Methyl-5-isopropylhexa-2,5-dienoyl-CoA => 3-Hydroxy-2,6-dimethyl-5-methylene-heptanoyl-CoA. trans-2-Methyl-5-isopropylhexa-2,5-dienoyl-CoA + H2O <=> 3-Hydroxy-2,6-dimethyl-5-methylene-heptanoyl-CoA (R06412, EC 4.2.1.17). Catalysed by enoyl-CoA hydratase: echA8, echA17, echA18; 3-hydroxyacyl-CoA dehydrogenase / enoyl-CoA hydratase / 3-hydroxybutyryl-CoA epimerase: fadB.
Links (R)-(+)-Citronellal and Citronellate. (R)-(+)-Citronellal + NAD+ + H2O <=> Citronellate + NADH + H+ (R08087, EC 1.2.1.-). Catalysed by citronellol/citronellal dehydrogenase: NFA_2150.
Links (S)-(-)-Citronellal and Citronellate. (S)-(-)-Citronellal + NAD+ + H2O <=> Citronellate + NADH + H+ (R08096, EC 1.2.1.-). Catalysed by citronellol/citronellal dehydrogenase: NFA_2150.
Links beta-Citronellol and (R)-(+)-Citronellal. beta-Citronellol + NAD+ <=> (R)-(+)-Citronellal + NADH + H+ (R10125, EC 1.1.1.-). Catalysed by citronellol/citronellal dehydrogenase: NFA_2150.
Links (-)-Citronellol and (S)-(-)-Citronellal. (-)-Citronellol + NAD+ <=> (S)-(-)-Citronellal + NADH + H+ (R10126, EC 1.1.1.-). Catalysed by citronellol/citronellal dehydrogenase: NFA_2150.
